Pathway: Fructose and mannose metabolism - Stenotrophomonas geniculata
KEGG pathway sgen00051
Organism: Stenotrophomonas geniculata (Prokaryotes > Bacteria > other Gammaproteobacteria > Stenotrophomonas)
The steps and any description are KEGG's general ones. This genome's genes are matched to them by orthology.
Class: Metabolism > Carbohydrate metabolism

[GDP-Man biosynthesis, Fru-6P => GDP-Man (module M01000, complete in this genome)]
1. D-Fructose 6-phosphate <=> D-Mannose 6-phosphate. D-Mannose 6-phosphate <=> D-Fructose 6-phosphate (R00772, EC 5.3.1.8). Catalysed by mannose-1-phosphate guanylyltransferase / mannose-6-phosphate isomerase: RKE57_02415.
2. D-Mannose 6-phosphate <=> D-Mannose 1-phosphate (R01818, EC 5.4.2.8). Catalysed by phosphomannomutase / phosphoglucomutase: RKE57_01275, RKE57_02420.
3. D-Mannose 1-phosphate => GDP-mannose. GTP + D-Mannose 1-phosphate <=> Diphosphate + GDP-mannose (R00885, EC 2.7.7.13). Catalysed by mannose-1-phosphate guanylyltransferase / mannose-6-phosphate isomerase: RKE57_02415.

[Further reactions]
  D-Fructose => D-Fructose 6-phosphate. ATP + D-Fructose <=> ADP + D-Fructose 6-phosphate (R00760, EC 2.7.1.4). Catalysed by fructokinase: RKE57_09455.
  D-Fructose 6-phosphate => D-Fructose 1,6-bisphosphate. ATP + D-Fructose 6-phosphate <=> ADP + D-Fructose 1,6-bisphosphate (R00756, EC 2.7.1.11). Catalysed by ATP-dependent phosphofructokinase / diphosphate-dependent phosphofructokinase: RKE57_17235.
  D-Fructose 1,6-bisphosphate => D-Fructose 6-phosphate. D-Fructose 1,6-bisphosphate + H2O <=> D-Fructose 6-phosphate + Orthophosphate (R00762, EC 3.1.3.11). Catalysed by fructose-1,6-bisphosphatase I: RKE57_21245.
  D-Fructose 6-phosphate <=> D-Fructose 1,6-bisphosphate. Diphosphate + D-Fructose 6-phosphate <=> Orthophosphate + D-Fructose 1,6-bisphosphate (R00764, EC 2.7.1.90). Catalysed by ATP-dependent phosphofructokinase / diphosphate-dependent phosphofructokinase: RKE57_17235.
  D-Fructose 1,6-bisphosphate <=> D-Glyceraldehyde 3-phosphate. D-Fructose 1,6-bisphosphate <=> Glycerone phosphate + D-Glyceraldehyde 3-phosphate (R01068, EC 4.1.2.13). Catalysed by fructose-bisphosphate aldolase, class I: RKE57_16775.
  D-Glyceraldehyde 3-phosphate <=> Glycerone phosphate (R01015, EC 5.3.1.1). Catalysed by triosephosphate isomerase (TIM): tpiA (RKE57_14820).
  D-Fructose 1-phosphate <=> Glycerone phosphate + D-Glyceraldehyde (R02568, EC 4.1.2.13). Catalysed by fructose-bisphosphate aldolase, class I: RKE57_16775.
  D-Fructose 1-phosphate => D-Fructose 1,6-bisphosphate. ATP + D-Fructose 1-phosphate <=> ADP + D-Fructose 1,6-bisphosphate (R13203, EC 2.7.1.56). Catalysed by 1-phosphofructokinase: RKE57_10915.
  D-Fructose => D-Fructose 1-phosphate. Protein N(pi)-phospho-L-histidine + D-Fructose <=> Protein histidine + D-Fructose 1-phosphate (R03232, EC 2.7.1.202). Catalysed by fructose PTS system EIIBC or EIIC component: RKE57_10920.
  D-Mannose => D-Mannose 6-phosphate. Protein N(pi)-phospho-L-histidine + D-Mannose <=> Protein histidine + D-Mannose 6-phosphate (R02630, EC 2.7.1.191). Catalysed by mannose PTS system EIIA component: RKE57_04740.
  alpha-D-Glucose <=> D-Fructose (R00878, EC 5.3.1.5). Catalysed by xylose isomerase: xylA (RKE57_10980).

[Other genes on the map]
  RKE57_09460: AGE family epimerase/isomerase [K29027; EC 5.3.1.7]

[Modules complete in this genome]
  GDP-Man biosynthesis, Fru-6P => GDP-Man (M01000)
